EMBL GEMs Mycobacterium bacteremicum DSM 45578: Folate Metabolism
Organism: Mycobacterium bacteremicum DSM 45578
12 reactions and 15 genes.
The model file names no subsystems; reactions are grouped by the subsystem or pathway that their identifiers have in BiGG, VMH, KEGG or MetaCyc, so a group may be only a fragment of its pathway.

1. Folate reductase, EC 1.5.1.3
   NADPH + Folate => 7,8-Dihydrofolate + NADP+  (cytosol)
   Genes: WP_083059693.1

2. Glycolaldehyde dehydrogenase, EC 1.2.1.21
   Glycolaldehyde + H2O + NAD+ => Glycolate + 2 H+ + NADH  (cytosol)
   Genes: WP_083059094.1 or WP_083060567.1 or WP_083060733.1 or WP_083061532.1

3. Glycine Cleavage System, EC 2.1.2.10
   Glycine + NAD+ + 5,6,7,8-Tetrahydrofolate => CO2 + 5,10-Methylenetetrahydrofolate + NADH + Ammonium  (cytosol)
   Genes: WP_083060705.1

4. Methylenetetrahydrofolate dehydrogenase (NADP), EC 1.5.1.5
   5,10-Methylenetetrahydrofolate + NADP+ <=> 5,10-Methenyltetrahydrofolate + NADPH  (cytosol)
   Genes: WP_083059243.1

5. Methenyltetrahydrofolate cyclohydrolase, EC 3.5.4.9
   H2O + 5,10-Methenyltetrahydrofolate <=> 10-Formyltetrahydrofolate + H+  (cytosol)
   Genes: WP_083059243.1

6. Tetrahydrofolate aminomethyltransferase, EC 2.1.2.10
   H2O + 5,10-Methenyltetrahydrofolate => 5-Formyltetrahydrofolate + H+  (cytosol)
   Genes: WP_083060069.1

7. Aminomethyltransferase, EC 2.1.2.10
   5-Formyltetrahydrofolate + H+ => H2O + 5,10-Methenyltetrahydrofolate  (cytosol)
   Genes: WP_083055739.1

8. 5 formethyltetrahydrofolate cyclo ligase, EC 6.3.3.2
   5-Formyltetrahydrofolate + ATP => ADP + 5,10-Methenyltetrahydrofolate + Phosphate  (cytosol)
   Genes: WP_083058271.1

9. Methylenetetrahydrofolate dehydrogenase  NAD, EC 1.5.1.15
   5,10-Methylenetetrahydrofolate + NAD+ => 5,10-Methenyltetrahydrofolate + NADH  (cytosol)
   Genes: WP_083055381.1 or WP_083059243.1

10. 5 10 methylenetetrahydrofolatereductase  NADPH, EC 1.5.1.20
   2 H+ + 5,10-Methylenetetrahydrofolate + NADPH => 5-Methyltetrahydrofolate + NADP+  (cytosol)
   Genes: WP_083057185.1

11. 2-amino-4-hydroxy-6-hydroxymethyldihydropteridine diphosphokinase
   ATP + 2 Amino 4 hydroxy 6 hydroxymethyl 7 8 dihydropteridine => AMP + H+ + 2 Amino 4 hydroxy 6 hydroxymethyl 7 8 dihydropteridine diphosphate  (cytosol)
   Genes: WP_083058544.1

12. Dihydropteroate synthase, EC 2.5.1.15
   4-Aminobenzoate + 2 Amino 4 hydroxy 6 hydroxymethyl 7 8 dihydropteridine diphosphate => Dihydropteroate + Diphosphate  (cytosol)
   Genes: WP_083058548.1 or WP_083060371.1